Organism: Erigeron canadensis
Source: MapMan bin assignment (PLAZA 5.0)

Genes assigned to this bin (1):
- ECA240G4211

MapMan bin: RNA processing > RNA 3'-end processing > mRNA polyadenylation > Cleavage and Polyadenylation Specificity Factor (CPSF) complex > ubiquitin ligase component PQT3/MPE1
Identifier: 16.3.1.2.8
Parent bin: RNA processing > RNA 3'-end processing > mRNA polyadenylation > Cleavage and Polyadenylation Specificity Factor (CPSF) complex
